Reactions with no subsystem in Naumovozyma castellii (part 4 of 16)
Subsystem of ecModel (Yeast-Species-GEMs, ec_Naumovozyma_castellii_GEM), a genome-scale metabolic model of Naumovozyma castellii. It holds 3295 reactions and 569 genes.

reaction | equation | compartment | EC | gene rule | PMID
inositolphosphotransferase (PI (1-18:1, 2-18:1) MIPC-B (C24)) | mannosylinositol phosphorylceramide B (C24) [Golgi] + 1-phosphatidyl-1D-myo-inositol (1-18:1, 2-18:1) [Golgi membrane] -> inositol phosphomannosylinositol phosphoceramide B (C24) [Golgi] + diglyceride (1-18:1, 2-18:1) [Golgi membrane] | several | 2.-.-.- | IPT1 | -
mannosylinositol phosphorylceramide B (C24) [Golgi] SLIME rxn | mannosylinositol phosphorylceramide B (C24) [Golgi] -> 1.07241 mannosylinositol phosphorylceramide backbone [Golgi] + 0.284483 C18:0 chain [cytoplasm] + 0.368644 C24:0 chain [cytoplasm] | several | - | - | -
MIPC transport | mannosylinositol phosphorylceramide B (C24) [Golgi] -> mannosylinositol phosphorylceramide B (C24) [endoplasmic reticulum] | several | - | - | -
MIPC transport (reversible) | mannosylinositol phosphorylceramide B (C24) [endoplasmic reticulum] -> mannosylinositol phosphorylceramide B (C24) [Golgi] | several | - | - | -
MIPC synthase | GDP-alpha-D-mannose + inositol-P-ceramide B (C26) -> GDP + mannosylinositol phosphorylceramide B (C26) | Golgi | 2.-.-.-, 2.4.-.- | (CSG2 and CSH1) or (CSG2 and SUR1) | -
inositolphosphotransferase (PI (1-16:0, 2-16:1) MIPC-B (C26)) | mannosylinositol phosphorylceramide B (C26) [Golgi] + 1-phosphatidyl-1D-myo-inositol (1-16:0, 2-16:1) [Golgi membrane] -> inositol phosphomannosylinositol phosphoceramide B (C26) [Golgi] + diglyceride (1-16:0, 2-16:1) [Golgi membrane] | several | 2.-.-.- | IPT1 | -
inositol phosphomannosylinositol phosphoceramide B (C26) [Golgi] SLIME rxn | inositol phosphomannosylinositol phosphoceramide B (C26) [Golgi] -> 1.34258 inositol phosphomannosylinositol phosphoceramide backbone [Golgi] + 0.284483 C18:0 chain [cytoplasm] + 0.396698 C26:0 chain [cytoplasm] | several | - | - | -
M(IP)2C transport | inositol phosphomannosylinositol phosphoceramide B (C26) [Golgi] -> inositol phosphomannosylinositol phosphoceramide B (C26) [endoplasmic reticulum] | several | - | - | -
M(IP)2C transport (reversible) | inositol phosphomannosylinositol phosphoceramide B (C26) [endoplasmic reticulum] -> inositol phosphomannosylinositol phosphoceramide B (C26) [Golgi] | several | - | - | -
inositolphosphotransferase (PI (1-16:1, 2-16:1) MIPC-B (C26)) | mannosylinositol phosphorylceramide B (C26) [Golgi] + 1-phosphatidyl-1D-myo-inositol (1-16:1, 2-16:1) [Golgi membrane] -> inositol phosphomannosylinositol phosphoceramide B (C26) [Golgi] + diglyceride (1-16:1, 2-16:1) [Golgi membrane] | several | 2.-.-.- | IPT1 | -
inositolphosphotransferase (PI (1-18:0, 2-16:1) MIPC-B (C26)) | mannosylinositol phosphorylceramide B (C26) [Golgi] + 1-phosphatidyl-1D-myo-inositol (1-18:0, 2-16:1) [Golgi membrane] -> inositol phosphomannosylinositol phosphoceramide B (C26) [Golgi] + diglyceride (1-18:0, 2-16:1) [Golgi membrane] | several | 2.-.-.- | IPT1 | -
inositolphosphotransferase (PI (1-18:1, 2-16:1) MIPC-B (C26)) | mannosylinositol phosphorylceramide B (C26) [Golgi] + 1-phosphatidyl-1D-myo-inositol (1-18:1, 2-16:1) [Golgi membrane] -> inositol phosphomannosylinositol phosphoceramide B (C26) [Golgi] + diglyceride (1-18:1, 2-16:1) [Golgi membrane] | several | 2.-.-.- | IPT1 | -
inositolphosphotransferase (PI (1-16:0, 2-18:1) MIPC-B (C26)) | mannosylinositol phosphorylceramide B (C26) [Golgi] + 1-phosphatidyl-1D-myo-inositol (1-16:0, 2-18:1) [Golgi membrane] -> inositol phosphomannosylinositol phosphoceramide B (C26) [Golgi] + diglyceride (1-16:0, 2-18:1) [Golgi membrane] | several | 2.-.-.- | IPT1 | -
inositolphosphotransferase (PI (1-16:1, 2-18:1) MIPC-B (C26)) | mannosylinositol phosphorylceramide B (C26) [Golgi] + 1-phosphatidyl-1D-myo-inositol (1-16:1, 2-18:1) [Golgi membrane] -> inositol phosphomannosylinositol phosphoceramide B (C26) [Golgi] + diglyceride (1-16:1, 2-18:1) [Golgi membrane] | several | 2.-.-.- | IPT1 | -
inositolphosphotransferase (PI (1-18:0, 2-18:1) MIPC-B (C26)) | mannosylinositol phosphorylceramide B (C26) [Golgi] + 1-phosphatidyl-1D-myo-inositol (1-18:0, 2-18:1) [Golgi membrane] -> inositol phosphomannosylinositol phosphoceramide B (C26) [Golgi] + diglyceride (1-18:0, 2-18:1) [Golgi membrane] | several | 2.-.-.- | IPT1 | -
inositolphosphotransferase (PI (1-18:1, 2-18:1) MIPC-B (C26)) | mannosylinositol phosphorylceramide B (C26) [Golgi] + 1-phosphatidyl-1D-myo-inositol (1-18:1, 2-18:1) [Golgi membrane] -> inositol phosphomannosylinositol phosphoceramide B (C26) [Golgi] + diglyceride (1-18:1, 2-18:1) [Golgi membrane] | several | 2.-.-.- | IPT1 | -
mannosylinositol phosphorylceramide B (C26) [Golgi] SLIME rxn | mannosylinositol phosphorylceramide B (C26) [Golgi] -> 1.10046 mannosylinositol phosphorylceramide backbone [Golgi] + 0.284483 C18:0 chain [cytoplasm] + 0.396698 C26:0 chain [cytoplasm] | several | - | - | -
MIPC transport | mannosylinositol phosphorylceramide B (C26) [Golgi] -> mannosylinositol phosphorylceramide B (C26) [endoplasmic reticulum] | several | - | - | -
MIPC transport (reversible) | mannosylinositol phosphorylceramide B (C26) [endoplasmic reticulum] -> mannosylinositol phosphorylceramide B (C26) [Golgi] | several | - | - | -
MIPC synthase | GDP-alpha-D-mannose + inositol-P-ceramide C (C24) -> GDP + mannosylinositol phosphorylceramide C (C24) | Golgi | 2.-.-.-, 2.4.-.- | (CSG2 and CSH1) or (CSG2 and SUR1) | -
inositolphosphotransferase (PI (1-16:0, 2-16:1) MIPC-C (C24)) | mannosylinositol phosphorylceramide C (C24) [Golgi] + 1-phosphatidyl-1D-myo-inositol (1-16:0, 2-16:1) [Golgi membrane] -> inositol phosphomannosylinositol phosphoceramide C (C24) [Golgi] + diglyceride (1-16:0, 2-16:1) [Golgi membrane] | several | 2.-.-.- | IPT1 | -
inositol phosphomannosylinositol phosphoceramide C (C24) [Golgi] SLIME rxn | inositol phosphomannosylinositol phosphoceramide C (C24) [Golgi] -> 1.33053 inositol phosphomannosylinositol phosphoceramide backbone [Golgi] + 0.284483 C18:0 chain [cytoplasm] + 0.368644 C24:0 chain [cytoplasm] | several | - | - | -
M(IP)2C transport | inositol phosphomannosylinositol phosphoceramide C (C24) [Golgi] -> inositol phosphomannosylinositol phosphoceramide C (C24) [endoplasmic reticulum] | several | - | - | -
M(IP)2C transport (reversible) | inositol phosphomannosylinositol phosphoceramide C (C24) [endoplasmic reticulum] -> inositol phosphomannosylinositol phosphoceramide C (C24) [Golgi] | several | - | - | -
inositolphosphotransferase (PI (1-16:1, 2-16:1) MIPC-C (C24)) | mannosylinositol phosphorylceramide C (C24) [Golgi] + 1-phosphatidyl-1D-myo-inositol (1-16:1, 2-16:1) [Golgi membrane] -> inositol phosphomannosylinositol phosphoceramide C (C24) [Golgi] + diglyceride (1-16:1, 2-16:1) [Golgi membrane] | several | 2.-.-.- | IPT1 | -
inositolphosphotransferase (PI (1-18:0, 2-16:1) MIPC-C (C24)) | mannosylinositol phosphorylceramide C (C24) [Golgi] + 1-phosphatidyl-1D-myo-inositol (1-18:0, 2-16:1) [Golgi membrane] -> inositol phosphomannosylinositol phosphoceramide C (C24) [Golgi] + diglyceride (1-18:0, 2-16:1) [Golgi membrane] | several | 2.-.-.- | IPT1 | -
inositolphosphotransferase (PI (1-18:1, 2-16:1) MIPC-C (C24)) | mannosylinositol phosphorylceramide C (C24) [Golgi] + 1-phosphatidyl-1D-myo-inositol (1-18:1, 2-16:1) [Golgi membrane] -> inositol phosphomannosylinositol phosphoceramide C (C24) [Golgi] + diglyceride (1-18:1, 2-16:1) [Golgi membrane] | several | 2.-.-.- | IPT1 | -
inositolphosphotransferase (PI (1-16:0, 2-18:1) MIPC-C (C24)) | mannosylinositol phosphorylceramide C (C24) [Golgi] + 1-phosphatidyl-1D-myo-inositol (1-16:0, 2-18:1) [Golgi membrane] -> inositol phosphomannosylinositol phosphoceramide C (C24) [Golgi] + diglyceride (1-16:0, 2-18:1) [Golgi membrane] | several | 2.-.-.- | IPT1 | -
inositolphosphotransferase (PI (1-16:1, 2-18:1) MIPC-C (C24)) | mannosylinositol phosphorylceramide C (C24) [Golgi] + 1-phosphatidyl-1D-myo-inositol (1-16:1, 2-18:1) [Golgi membrane] -> inositol phosphomannosylinositol phosphoceramide C (C24) [Golgi] + diglyceride (1-16:1, 2-18:1) [Golgi membrane] | several | 2.-.-.- | IPT1 | -
inositolphosphotransferase (PI (1-18:0, 2-18:1) MIPC-C (C24)) | mannosylinositol phosphorylceramide C (C24) [Golgi] + 1-phosphatidyl-1D-myo-inositol (1-18:0, 2-18:1) [Golgi membrane] -> inositol phosphomannosylinositol phosphoceramide C (C24) [Golgi] + diglyceride (1-18:0, 2-18:1) [Golgi membrane] | several | 2.-.-.- | IPT1 | -
inositolphosphotransferase (PI (1-18:1, 2-18:1) MIPC-C (C24)) | mannosylinositol phosphorylceramide C (C24) [Golgi] + 1-phosphatidyl-1D-myo-inositol (1-18:1, 2-18:1) [Golgi membrane] -> inositol phosphomannosylinositol phosphoceramide C (C24) [Golgi] + diglyceride (1-18:1, 2-18:1) [Golgi membrane] | several | 2.-.-.- | IPT1 | -
mannosylinositol phosphorylceramide C (C24) [Golgi] SLIME rxn | mannosylinositol phosphorylceramide C (C24) [Golgi] -> 1.08841 mannosylinositol phosphorylceramide backbone [Golgi] + 0.284483 C18:0 chain [cytoplasm] + 0.368644 C24:0 chain [cytoplasm] | several | - | - | -
MIPC transport | mannosylinositol phosphorylceramide C (C24) [Golgi] -> mannosylinositol phosphorylceramide C (C24) [endoplasmic reticulum] | several | - | - | -
MIPC transport (reversible) | mannosylinositol phosphorylceramide C (C24) [endoplasmic reticulum] -> mannosylinositol phosphorylceramide C (C24) [Golgi] | several | - | - | -
MIPC synthase | GDP-alpha-D-mannose + inositol-P-ceramide C (C26) -> GDP + mannosylinositol phosphorylceramide C (C26) | Golgi | 2.-.-.-, 2.4.-.- | (CSG2 and CSH1) or (CSG2 and SUR1) | -
inositolphosphotransferase (PI (1-16:0, 2-16:1) MIPC-C (C26)) | mannosylinositol phosphorylceramide C (C26) [Golgi] + 1-phosphatidyl-1D-myo-inositol (1-16:0, 2-16:1) [Golgi membrane] -> inositol phosphomannosylinositol phosphoceramide C (C26) [Golgi] + diglyceride (1-16:0, 2-16:1) [Golgi membrane] | several | 2.-.-.- | IPT1 | -
inositol phosphomannosylinositol phosphoceramide C (C26) [Golgi] SLIME rxn | inositol phosphomannosylinositol phosphoceramide C (C26) [Golgi] -> 1.35858 inositol phosphomannosylinositol phosphoceramide backbone [Golgi] + 0.284483 C18:0 chain [cytoplasm] + 0.396698 C26:0 chain [cytoplasm] | several | - | - | -
M(IP)2C transport | inositol phosphomannosylinositol phosphoceramide C (C26) [Golgi] -> inositol phosphomannosylinositol phosphoceramide C (C26) [endoplasmic reticulum] | several | - | - | -
M(IP)2C transport (reversible) | inositol phosphomannosylinositol phosphoceramide C (C26) [endoplasmic reticulum] -> inositol phosphomannosylinositol phosphoceramide C (C26) [Golgi] | several | - | - | -
inositolphosphotransferase (PI (1-16:1, 2-16:1) MIPC-C (C26)) | mannosylinositol phosphorylceramide C (C26) [Golgi] + 1-phosphatidyl-1D-myo-inositol (1-16:1, 2-16:1) [Golgi membrane] -> inositol phosphomannosylinositol phosphoceramide C (C26) [Golgi] + diglyceride (1-16:1, 2-16:1) [Golgi membrane] | several | 2.-.-.- | IPT1 | -
inositolphosphotransferase (PI (1-18:0, 2-16:1) MIPC-C (C26)) | mannosylinositol phosphorylceramide C (C26) [Golgi] + 1-phosphatidyl-1D-myo-inositol (1-18:0, 2-16:1) [Golgi membrane] -> inositol phosphomannosylinositol phosphoceramide C (C26) [Golgi] + diglyceride (1-18:0, 2-16:1) [Golgi membrane] | several | 2.-.-.- | IPT1 | -
inositolphosphotransferase (PI (1-18:1, 2-16:1) MIPC-C (C26)) | mannosylinositol phosphorylceramide C (C26) [Golgi] + 1-phosphatidyl-1D-myo-inositol (1-18:1, 2-16:1) [Golgi membrane] -> inositol phosphomannosylinositol phosphoceramide C (C26) [Golgi] + diglyceride (1-18:1, 2-16:1) [Golgi membrane] | several | 2.-.-.- | IPT1 | -
inositolphosphotransferase (PI (1-16:0, 2-18:1) MIPC-C (C26)) | mannosylinositol phosphorylceramide C (C26) [Golgi] + 1-phosphatidyl-1D-myo-inositol (1-16:0, 2-18:1) [Golgi membrane] -> inositol phosphomannosylinositol phosphoceramide C (C26) [Golgi] + diglyceride (1-16:0, 2-18:1) [Golgi membrane] | several | 2.-.-.- | IPT1 | -
inositolphosphotransferase (PI (1-16:1, 2-18:1) MIPC-C (C26)) | mannosylinositol phosphorylceramide C (C26) [Golgi] + 1-phosphatidyl-1D-myo-inositol (1-16:1, 2-18:1) [Golgi membrane] -> inositol phosphomannosylinositol phosphoceramide C (C26) [Golgi] + diglyceride (1-16:1, 2-18:1) [Golgi membrane] | several | 2.-.-.- | IPT1 | -
inositolphosphotransferase (PI (1-18:0, 2-18:1) MIPC-C (C26)) | mannosylinositol phosphorylceramide C (C26) [Golgi] + 1-phosphatidyl-1D-myo-inositol (1-18:0, 2-18:1) [Golgi membrane] -> inositol phosphomannosylinositol phosphoceramide C (C26) [Golgi] + diglyceride (1-18:0, 2-18:1) [Golgi membrane] | several | 2.-.-.- | IPT1 | -
inositolphosphotransferase (PI (1-18:1, 2-18:1) MIPC-C (C26)) | mannosylinositol phosphorylceramide C (C26) [Golgi] + 1-phosphatidyl-1D-myo-inositol (1-18:1, 2-18:1) [Golgi membrane] -> inositol phosphomannosylinositol phosphoceramide C (C26) [Golgi] + diglyceride (1-18:1, 2-18:1) [Golgi membrane] | several | 2.-.-.- | IPT1 | -
mannosylinositol phosphorylceramide C (C26) [Golgi] SLIME rxn | mannosylinositol phosphorylceramide C (C26) [Golgi] -> 1.11646 mannosylinositol phosphorylceramide backbone [Golgi] + 0.284483 C18:0 chain [cytoplasm] + 0.396698 C26:0 chain [cytoplasm] | several | - | - | -
MIPC transport | mannosylinositol phosphorylceramide C (C26) [Golgi] -> mannosylinositol phosphorylceramide C (C26) [endoplasmic reticulum] | several | - | - | -
MIPC transport (reversible) | mannosylinositol phosphorylceramide C (C26) [endoplasmic reticulum] -> mannosylinositol phosphorylceramide C (C26) [Golgi] | several | - | - | -
MIPC synthase | GDP-alpha-D-mannose + inositol-P-ceramide D (C24) -> GDP + mannosylinositol phosphorylceramide D (C24) | Golgi | 2.-.-.-, 2.4.-.- | (CSG2 and CSH1) or (CSG2 and SUR1) | -
inositolphosphotransferase (PI (1-16:0, 2-16:1) MIPC-D (C24)) | mannosylinositol phosphorylceramide D (C24) [Golgi] + 1-phosphatidyl-1D-myo-inositol (1-16:0, 2-16:1) [Golgi membrane] -> inositol phosphomannosylinositol phosphoceramide D (C24) [Golgi] + diglyceride (1-16:0, 2-16:1) [Golgi membrane] | several | 2.-.-.- | IPT1 | -
inositol phosphomannosylinositol phosphoceramide D (C24) [Golgi] SLIME rxn | inositol phosphomannosylinositol phosphoceramide D (C24) [Golgi] -> 1.34653 inositol phosphomannosylinositol phosphoceramide backbone [Golgi] + 0.284483 C18:0 chain [cytoplasm] + 0.368644 C24:0 chain [cytoplasm] | several | - | - | -
M(IP)2C transport | inositol phosphomannosylinositol phosphoceramide D (C24) [Golgi] -> inositol phosphomannosylinositol phosphoceramide D (C24) [endoplasmic reticulum] | several | - | - | -
M(IP)2C transport (reversible) | inositol phosphomannosylinositol phosphoceramide D (C24) [endoplasmic reticulum] -> inositol phosphomannosylinositol phosphoceramide D (C24) [Golgi] | several | - | - | -
inositolphosphotransferase (PI (1-16:1, 2-16:1) MIPC-D (C24)) | mannosylinositol phosphorylceramide D (C24) [Golgi] + 1-phosphatidyl-1D-myo-inositol (1-16:1, 2-16:1) [Golgi membrane] -> inositol phosphomannosylinositol phosphoceramide D (C24) [Golgi] + diglyceride (1-16:1, 2-16:1) [Golgi membrane] | several | 2.-.-.- | IPT1 | -
inositolphosphotransferase (PI (1-18:0, 2-16:1) MIPC-D (C24)) | mannosylinositol phosphorylceramide D (C24) [Golgi] + 1-phosphatidyl-1D-myo-inositol (1-18:0, 2-16:1) [Golgi membrane] -> inositol phosphomannosylinositol phosphoceramide D (C24) [Golgi] + diglyceride (1-18:0, 2-16:1) [Golgi membrane] | several | 2.-.-.- | IPT1 | -
inositolphosphotransferase (PI (1-18:1, 2-16:1) MIPC-D (C24)) | mannosylinositol phosphorylceramide D (C24) [Golgi] + 1-phosphatidyl-1D-myo-inositol (1-18:1, 2-16:1) [Golgi membrane] -> inositol phosphomannosylinositol phosphoceramide D (C24) [Golgi] + diglyceride (1-18:1, 2-16:1) [Golgi membrane] | several | 2.-.-.- | IPT1 | -
inositolphosphotransferase (PI (1-16:0, 2-18:1) MIPC-D (C24)) | mannosylinositol phosphorylceramide D (C24) [Golgi] + 1-phosphatidyl-1D-myo-inositol (1-16:0, 2-18:1) [Golgi membrane] -> inositol phosphomannosylinositol phosphoceramide D (C24) [Golgi] + diglyceride (1-16:0, 2-18:1) [Golgi membrane] | several | 2.-.-.- | IPT1 | -
inositolphosphotransferase (PI (1-16:1, 2-18:1) MIPC-D (C24)) | mannosylinositol phosphorylceramide D (C24) [Golgi] + 1-phosphatidyl-1D-myo-inositol (1-16:1, 2-18:1) [Golgi membrane] -> inositol phosphomannosylinositol phosphoceramide D (C24) [Golgi] + diglyceride (1-16:1, 2-18:1) [Golgi membrane] | several | 2.-.-.- | IPT1 | -
inositolphosphotransferase (PI (1-18:0, 2-18:1) MIPC-D (C24)) | mannosylinositol phosphorylceramide D (C24) [Golgi] + 1-phosphatidyl-1D-myo-inositol (1-18:0, 2-18:1) [Golgi membrane] -> inositol phosphomannosylinositol phosphoceramide D (C24) [Golgi] + diglyceride (1-18:0, 2-18:1) [Golgi membrane] | several | 2.-.-.- | IPT1 | -
inositolphosphotransferase (PI (1-18:1, 2-18:1) MIPC-D (C24)) | mannosylinositol phosphorylceramide D (C24) [Golgi] + 1-phosphatidyl-1D-myo-inositol (1-18:1, 2-18:1) [Golgi membrane] -> inositol phosphomannosylinositol phosphoceramide D (C24) [Golgi] + diglyceride (1-18:1, 2-18:1) [Golgi membrane] | several | 2.-.-.- | IPT1 | -
mannosylinositol phosphorylceramide D (C24) [Golgi] SLIME rxn | mannosylinositol phosphorylceramide D (C24) [Golgi] -> 1.1044 mannosylinositol phosphorylceramide backbone [Golgi] + 0.284483 C18:0 chain [cytoplasm] + 0.368644 C24:0 chain [cytoplasm] | several | - | - | -
MIPC transport | mannosylinositol phosphorylceramide D (C24) [Golgi] -> mannosylinositol phosphorylceramide D (C24) [endoplasmic reticulum] | several | - | - | -
MIPC transport (reversible) | mannosylinositol phosphorylceramide D (C24) [endoplasmic reticulum] -> mannosylinositol phosphorylceramide D (C24) [Golgi] | several | - | - | -
MIPC synthase | GDP-alpha-D-mannose + inositol-P-ceramide D (C26) -> GDP + mannosylinositol phosphorylceramide D (C26) | Golgi | 2.-.-.-, 2.4.-.- | (CSG2 and CSH1) or (CSG2 and SUR1) | -
inositolphosphotransferase (PI (1-16:0, 2-16:1) MIPC-D (C26)) | mannosylinositol phosphorylceramide D (C26) [Golgi] + 1-phosphatidyl-1D-myo-inositol (1-16:0, 2-16:1) [Golgi membrane] -> inositol phosphomannosylinositol phosphoceramide D (C26) [Golgi] + diglyceride (1-16:0, 2-16:1) [Golgi membrane] | several | 2.-.-.- | IPT1 | -
inositol phosphomannosylinositol phosphoceramide D (C26) [Golgi] SLIME rxn | inositol phosphomannosylinositol phosphoceramide D (C26) [Golgi] -> 1.37458 inositol phosphomannosylinositol phosphoceramide backbone [Golgi] + 0.284483 C18:0 chain [cytoplasm] + 0.396698 C26:0 chain [cytoplasm] | several | - | - | -
M(IP)2C transport | inositol phosphomannosylinositol phosphoceramide D (C26) [Golgi] -> inositol phosphomannosylinositol phosphoceramide D (C26) [endoplasmic reticulum] | several | - | - | -
M(IP)2C transport (reversible) | inositol phosphomannosylinositol phosphoceramide D (C26) [endoplasmic reticulum] -> inositol phosphomannosylinositol phosphoceramide D (C26) [Golgi] | several | - | - | -
inositolphosphotransferase (PI (1-16:1, 2-16:1) MIPC-D (C26)) | mannosylinositol phosphorylceramide D (C26) [Golgi] + 1-phosphatidyl-1D-myo-inositol (1-16:1, 2-16:1) [Golgi membrane] -> inositol phosphomannosylinositol phosphoceramide D (C26) [Golgi] + diglyceride (1-16:1, 2-16:1) [Golgi membrane] | several | 2.-.-.- | IPT1 | -
inositolphosphotransferase (PI (1-18:0, 2-16:1) MIPC-D (C26)) | mannosylinositol phosphorylceramide D (C26) [Golgi] + 1-phosphatidyl-1D-myo-inositol (1-18:0, 2-16:1) [Golgi membrane] -> inositol phosphomannosylinositol phosphoceramide D (C26) [Golgi] + diglyceride (1-18:0, 2-16:1) [Golgi membrane] | several | 2.-.-.- | IPT1 | -
inositolphosphotransferase (PI (1-18:1, 2-16:1) MIPC-D (C26)) | mannosylinositol phosphorylceramide D (C26) [Golgi] + 1-phosphatidyl-1D-myo-inositol (1-18:1, 2-16:1) [Golgi membrane] -> inositol phosphomannosylinositol phosphoceramide D (C26) [Golgi] + diglyceride (1-18:1, 2-16:1) [Golgi membrane] | several | 2.-.-.- | IPT1 | -
inositolphosphotransferase (PI (1-16:0, 2-18:1) MIPC-D (C26)) | mannosylinositol phosphorylceramide D (C26) [Golgi] + 1-phosphatidyl-1D-myo-inositol (1-16:0, 2-18:1) [Golgi membrane] -> inositol phosphomannosylinositol phosphoceramide D (C26) [Golgi] + diglyceride (1-16:0, 2-18:1) [Golgi membrane] | several | 2.-.-.- | IPT1 | -
inositolphosphotransferase (PI (1-16:1, 2-18:1) MIPC-D (C26)) | mannosylinositol phosphorylceramide D (C26) [Golgi] + 1-phosphatidyl-1D-myo-inositol (1-16:1, 2-18:1) [Golgi membrane] -> inositol phosphomannosylinositol phosphoceramide D (C26) [Golgi] + diglyceride (1-16:1, 2-18:1) [Golgi membrane] | several | 2.-.-.- | IPT1 | -
inositolphosphotransferase (PI (1-18:0, 2-18:1) MIPC-D (C26)) | mannosylinositol phosphorylceramide D (C26) [Golgi] + 1-phosphatidyl-1D-myo-inositol (1-18:0, 2-18:1) [Golgi membrane] -> inositol phosphomannosylinositol phosphoceramide D (C26) [Golgi] + diglyceride (1-18:0, 2-18:1) [Golgi membrane] | several | 2.-.-.- | IPT1 | -
inositolphosphotransferase (PI (1-18:1, 2-18:1) MIPC-D (C26)) | mannosylinositol phosphorylceramide D (C26) [Golgi] + 1-phosphatidyl-1D-myo-inositol (1-18:1, 2-18:1) [Golgi membrane] -> inositol phosphomannosylinositol phosphoceramide D (C26) [Golgi] + diglyceride (1-18:1, 2-18:1) [Golgi membrane] | several | 2.-.-.- | IPT1 | -
mannosylinositol phosphorylceramide D (C26) [Golgi] SLIME rxn | mannosylinositol phosphorylceramide D (C26) [Golgi] -> 1.13246 mannosylinositol phosphorylceramide backbone [Golgi] + 0.284483 C18:0 chain [cytoplasm] + 0.396698 C26:0 chain [cytoplasm] | several | - | - | -
MIPC transport | mannosylinositol phosphorylceramide D (C26) [Golgi] -> mannosylinositol phosphorylceramide D (C26) [endoplasmic reticulum] | several | - | - | -
MIPC transport (reversible) | mannosylinositol phosphorylceramide D (C26) [endoplasmic reticulum] -> mannosylinositol phosphorylceramide D (C26) [Golgi] | several | - | - | -
GDP-alpha-D-mannose transport (reversible) | GDP-alpha-D-mannose [Golgi] -> GDP-alpha-D-mannose [cytoplasm] | several | - | VRG4 | -
GDP-alpha-D-mannose transport | GDP-alpha-D-mannose [cytoplasm] -> GDP-alpha-D-mannose [Golgi] | several | - | VRG4 | -
GMP transport via proton symport (reversible) | GMP [cytoplasm] + H+ [cytoplasm] -> H+ [extracellular] + GMP [extracellular] | several | - | - | -
GMP transport via proton symport | H+ [extracellular] + GMP [extracellular] -> GMP [cytoplasm] + H+ [cytoplasm] | several | - | - | -
thioredoxin | hydrogen peroxide + TRX1 -> 2 H2O + TRX1 disulphide | nucleus | 1.11.1.15 | (TRX2 and DOT5) or (DOT5 and TRX1) | -
TRX1 disulphide transport (reversible) | TRX1 disulphide [nucleus] -> TRX1 disulphide [cytoplasm] | several | - | - | -
oxidized thioredoxin transport | TRX1 disulphide [cytoplasm] -> TRX1 disulphide [peroxisome] | several | - | - | -
oxidized thioredoxin transport (reversible) | TRX1 disulphide [peroxisome] -> TRX1 disulphide [cytoplasm] | several | - | - | -
TRX1 disulphide transport | TRX1 disulphide [cytoplasm] -> TRX1 disulphide [nucleus] | several | - | - | -
spontaneous kynurenic acid to quinaldic acid | kynurenic acid -> quinaldic acid | cytoplasm | - | - | -
spontaneous 2-amino-3-carboxymuconate-6-semialdehyde to quinolinate | 2-amino-3-carboxymuconate-6-semialdehyde -> H2O + quinolinate | cytoplasm | - | - | -
quinolinate transport | quinolinate [cytoplasm] -> quinolinate [mitochondrion] | several | - | - | -
quinolinate transport (reversible) | quinolinate [mitochondrion] -> quinolinate [cytoplasm] | several | - | - | -
2-enoyl-CoA hydratase (3-hydroxydecanoyl-CoA) | H2O + trans-dec-2-enoyl-CoA -> (R)-3-hydroxydecanoyl-CoA | peroxisome | 1.1.1.n12, 4.2.1.119 | FOX2 | -
3-hydroxyacyl-CoA dehydrogenase (3-oxodecanoyl-CoA) | (R)-3-hydroxydecanoyl-CoA + NAD -> 3-oxodecanoyl-CoA + H+ + NADH | peroxisome | 1.1.1.n12, 4.2.1.119 | FOX2 | -
2-enoyl-CoA hydratase (3-hydroxydodecanoyl-CoA) | H2O + trans-dodec-2-enoyl-CoA -> (R)-3-hydroxylauroyl-CoA | peroxisome | 1.1.1.n12, 4.2.1.119 | FOX2 | -
3-hydroxyacyl-CoA dehydrogenase (3-oxododecanoyl-CoA) | (R)-3-hydroxylauroyl-CoA + NAD -> 3-oxolauroyl-CoA + H+ + NADH | peroxisome | 1.1.1.n12, 4.2.1.119 | FOX2 | -
2-enoyl-CoA hydratase (3-hydroxytetradecanoyl-CoA) | H2O + trans-tetradec-2-enoyl-CoA -> (S)-3-hydroxytetradecanoyl-CoA | peroxisome | 1.1.1.n12, 4.2.1.119 | FOX2 | -
3-hydroxyacyl-CoA dehydrogenase (3-oxotetradecanoyl-CoA) | (S)-3-hydroxytetradecanoyl-CoA + NAD -> 3-oxotetradecanoyl-CoA + H+ + NADH | peroxisome | 1.1.1.n12, 4.2.1.119 | FOX2 | -
2-enoyl-CoA hydratase (3-hydroxyhexadecanoyl-CoA) | H2O + hexadec-2-enoyl-CoA -> (S)-3-hydroxypalmitoyl-CoA | peroxisome | 1.1.1.n12, 4.2.1.119 | FOX2 | -
3-hydroxyacyl-CoA dehydrogenase (3-oxohexadecanoyl-CoA) | (S)-3-hydroxypalmitoyl-CoA + NAD -> 3-oxopalmitoyl-CoA + H+ + NADH | peroxisome | 1.1.1.n12, 4.2.1.119 | FOX2 | -
2-enoyl-CoA hydratase (3-hydroxyoctadecanoyl-CoA) | H2O + trans-octadec-2-enoyl-CoA -> 3-hydroxyoctadecanoyl-CoA | peroxisome | 1.1.1.n12, 4.2.1.119 | FOX2 | -
3-hydroxyacyl-CoA dehydrogenase (3-oxooctadecanoyl-CoA) | 3-hydroxyoctadecanoyl-CoA + NAD -> 3-oxooctadecanoyl-CoA + H+ + NADH | peroxisome | 1.1.1.n12, 4.2.1.119 | FOX2 | -
2-enoyl-CoA hydratase (3-hydroxyhexacosanoyl-CoA) | H2O + trans-hexacos-2-enoyl-CoA -> (S)-3-hydroxyhexacosanoyl-CoA | peroxisome | 1.1.1.n12, 4.2.1.119 | FOX2 | -
3-hydroxyacyl-CoA dehydrogenase (3-oxohexacosanoyl-CoA) | (S)-3-hydroxyhexacosanoyl-CoA + NAD -> 3-oxohexacosanoyl-CoA + H+ + NADH | peroxisome | 1.1.1.n12, 4.2.1.119 | FOX2 | -
2-enoyl-CoA hydratase (3-hydroxybutanoyl-CoA) | H2O + but-2-enoyl-CoA -> (R)-3-hydroxybutanoyl-CoA | peroxisome | 1.1.1.n12, 4.2.1.119 | FOX2 | -
3-hydroxyacyl-CoA dehydrogenase (3-oxobutanoyl-CoA) | NAD + (R)-3-hydroxybutanoyl-CoA -> H+ + NADH + acetoacetyl-CoA | peroxisome | 1.1.1.n12, 4.2.1.119 | FOX2 | -
2-enoyl-CoA hydratase (3-hydroxyhexanoyl-CoA) | H2O + trans-hex-2-enoyl-CoA -> (R)-3-hydroxyhexanoyl-CoA | peroxisome | 1.1.1.n12, 4.2.1.119 | FOX2 | -
3-hydroxyacyl-CoA dehydrogenase (3-oxohexanoyl-CoA) | NAD + (R)-3-hydroxyhexanoyl-CoA -> H+ + NADH + 3-oxohexanoyl-CoA | peroxisome | 1.1.1.n12, 4.2.1.119 | FOX2 | -
2-enoyl-CoA hydratase (3-hydroxyoctanoyl-CoA) | H2O + trans-oct-2-enoyl-CoA -> (R)-3-hydroxyoctanoyl-CoA | peroxisome | 1.1.1.n12, 4.2.1.119 | FOX2 | -
3-hydroxyacyl-CoA dehydrogenase (3-oxooctanoyl-CoA) | NAD + (R)-3-hydroxyoctanoyl-CoA -> H+ + NADH + 3-oxooctanoyl-CoA | peroxisome | 1.1.1.n12, 4.2.1.119 | FOX2 | -
2-enoyl-CoA hydratase (3-hydroxyicosanoyl-CoA) | H2O + trans-icos-2-enoyl-CoA -> (R)-3-hydroxyicosanoyl-CoA | peroxisome | 1.1.1.n12, 4.2.1.119 | FOX2 | -
3-hydroxyacyl-CoA dehydrogenase (3-oxoicosanoyl-CoA) | NAD + (R)-3-hydroxyicosanoyl-CoA -> H+ + NADH + 3-oxoicosanoyl-CoA | peroxisome | 1.1.1.n12, 4.2.1.119 | FOX2 | -
2-enoyl-CoA hydratase (3-hydroxydocosanoyl-CoA) | H2O + trans-docos-2-enoyl-CoA -> (R)-3-hydroxydocosanoyl-CoA | peroxisome | 1.1.1.n12, 4.2.1.119 | FOX2 | -
3-hydroxyacyl-CoA dehydrogenase (3-oxodocosanoyl-CoA) | NAD + (R)-3-hydroxydocosanoyl-CoA -> H+ + NADH + 3-oxodocosanoyl-CoA | peroxisome | 1.1.1.n12, 4.2.1.119 | FOX2 | -
2-enoyl-CoA hydratase (3-hydroxytetracosanoyl-CoA) | H2O + trans-tetracos-2-enoyl-CoA -> (R)-3-hydroxytetracosanoyl-CoA | peroxisome | 1.1.1.n12, 4.2.1.119 | FOX2 | -
3-hydroxyacyl-CoA dehydrogenase (3-oxotetracosanoyl-CoA) | NAD + (R)-3-hydroxytetracosanoyl-CoA -> H+ + NADH + 3-oxotetracosanoyl-CoA | peroxisome | 1.1.1.n12, 4.2.1.119 | FOX2 | -
2-enoyl-CoA hydratase (3-hydroxy-cis-hexadec-9-enoyl-CoA) | H2O + trans-2,cis-9-hexadecadienoyl-CoA -> (R)-3-hydroxy-cis-hexadec-9-enoyl-CoA | peroxisome | 1.1.1.n12, 4.2.1.119 | FOX2 | -
3-hydroxyacyl-CoA dehydrogenase (3-oxo-cis-hexadec-9-enoyl-CoA) | NAD + (R)-3-hydroxy-cis-hexadec-9-enoyl-CoA -> H+ + NADH + 3-oxo-cis-hexadec-9-enoyl-CoA | peroxisome | 1.1.1.n12, 4.2.1.119 | FOX2 | -
2-enoyl-CoA hydratase (3-hydroxy-cis-tetradec-7-enoyl-CoA) | H2O + trans-2,cis-7-tetradecadienoyl-CoA -> (R)-3-hydroxy-cis-tetradec-7-enoyl-CoA | peroxisome | 1.1.1.n12, 4.2.1.119 | FOX2 | -
3-hydroxyacyl-CoA dehydrogenase (3-oxo-cis-tetradec-7-enoyl-CoA) | NAD + (R)-3-hydroxy-cis-tetradec-7-enoyl-CoA -> H+ + NADH + 3-oxo-cis-tetradec-7-enoyl-CoA | peroxisome | 1.1.1.n12, 4.2.1.119 | FOX2 | -
2-enoyl-CoA hydratase (3-hydroxy-cis-dodec-5-enoyl-CoA) | H2O + trans-2,cis-5-dodecadienoyl-CoA -> (R)-3-hydroxy-cis-dodec-5-enoyl-CoA | peroxisome | 1.1.1.n12, 4.2.1.119 | FOX2 | -
3-hydroxyacyl-CoA dehydrogenase (3-oxo-cis-dodec-5-enoyl-CoA) | NAD + (R)-3-hydroxy-cis-dodec-5-enoyl-CoA -> H+ + NADH + 3-oxo-cis-dodec-5-enoyl-CoA | peroxisome | 1.1.1.n12, 4.2.1.119 | FOX2 | -
2-enoyl-CoA hydratase (3-hydroxy-cis-octadec-9-enoyl-CoA) | H2O + trans-2,cis-9-octadecadienoyl-CoA -> (R)-3-hydroxy-cis-octadec-9-enoyl-CoA | peroxisome | 1.1.1.n12, 4.2.1.119 | FOX2 | -
3-hydroxyacyl-CoA dehydrogenase (3-oxo-cis-octadec-9-enoyl-CoA) | NAD + (R)-3-hydroxy-cis-octadec-9-enoyl-CoA -> H+ + NADH + 3-oxo-cis-octadec-9-enoyl-CoA | peroxisome | 1.1.1.n12, 4.2.1.119 | FOX2 | -
2-enoyl-CoA hydratase (3-hydroxy-cis-hexadec-7-enoyl-CoA) | H2O + trans-2,cis-7-hexadecadienoyl-CoA -> (R)-3-hydroxy-cis-hexadec-7-enoyl-CoA | peroxisome | 1.1.1.n12, 4.2.1.119 | FOX2 | -
3-hydroxyacyl-CoA dehydrogenase (3-oxo-cis-hexadec-7-enoyl-CoA) | NAD + (R)-3-hydroxy-cis-hexadec-7-enoyl-CoA -> H+ + NADH + 3-oxo-cis-hexadec-7-enoyl-CoA | peroxisome | 1.1.1.n12, 4.2.1.119 | FOX2 | -
2-enoyl-CoA hydratase (3-hydroxy-cis-tetradec-5-enoyl-CoA) | H2O + trans-2,cis-5-tetradecadienoyl-CoA -> (R)-3-hydroxy-cis-tetradec-5-enoyl-CoA | peroxisome | 1.1.1.n12, 4.2.1.119 | FOX2 | -
3-hydroxyacyl-CoA dehydrogenase (3-oxo-cis-tetradec-5-enoyl-CoA) | NAD + (R)-3-hydroxy-cis-tetradec-5-enoyl-CoA -> H+ + NADH + 3-oxo-cis-tetradec-5-enoyl-CoA | peroxisome | 1.1.1.n12, 4.2.1.119 | FOX2 | -
delta(3,5)-delta(2,4)-dienoyl-CoA isomerase (trans-3,cis-5-dodecadienoyl-CoA) | trans-3,cis-5-dodecadienoyl-CoA -> trans-2,trans-4-dodecadienoyl-CoA | peroxisome | 5.3.3.- | DCI1 | -
delta(3,5)-delta(2,4)-dienoyl-CoA isomerase (trans-3,cis-5-tetradecadienoyl-CoA) | trans-3,cis-5-tetradecadienoyl-CoA -> trans-2,trans-4-tetradecadienoyl-CoA | peroxisome | 5.3.3.- | DCI1 | -
lysoPA phosphatase (16:0), Golgi membrane | H2O + 1-acyl-sn-glycerol 3-phosphate (16:0) -> phosphate + 1-monoglyceride (16:0) | Golgi membrane | 3.1.3.-, 3.1.3.4 | LPP1 | -
lysoPA phosphatase (16:1), Golgi membrane | H2O + 1-acyl-sn-glycerol 3-phosphate (16:1) -> phosphate + 1-monoglyceride (16:1) | Golgi membrane | 3.1.3.-, 3.1.3.4 | LPP1 | -
lysoPA phosphatase (18:0), Golgi membrane | H2O + 1-acyl-sn-glycerol 3-phosphate (18:0) -> phosphate + 1-monoglyceride (18:0) | Golgi membrane | 3.1.3.-, 3.1.3.4 | LPP1 | -
lysoPA phosphatase (18:1), Golgi membrane | H2O + 1-acyl-sn-glycerol 3-phosphate (18:1) -> phosphate + 1-monoglyceride (18:1) | Golgi membrane | 3.1.3.-, 3.1.3.4 | LPP1 | -
taurcholate via ABC system | ATP [cytoplasm] + H2O [cytoplasm] + taurocholic acid [cytoplasm] -> ADP [cytoplasm] + H+ [cytoplasm] + phosphate [cytoplasm] + taurocholic acid [vacuole] | several | - | YBT1 | -
4-aminobutyrate transport | gamma-aminobutyrate [extracellular] + H+ [extracellular] -> gamma-aminobutyrate [cytoplasm] + H+ [cytoplasm] | several | - | UGA4 or PUT4 | -
5-aminolevulinate transport | 5-aminolevulinate [extracellular] + H+ [extracellular] -> 5-aminolevulinate [cytoplasm] + H+ [cytoplasm] | several | - | UGA4 | -
5-aminolevulinate transport | 5-aminolevulinate [cytoplasm] -> 5-aminolevulinate [mitochondrion] | several | - | - | -
5-aminolevulinate transport (reversible) | 5-aminolevulinate [mitochondrion] -> 5-aminolevulinate [cytoplasm] | several | - | - | -
adenine transport | adenine [extracellular] + H+ [extracellular] -> adenine [cytoplasm] + H+ [cytoplasm] | several | - | NCAS0E03260 or FCY21 or FCY22 or TPN1 | -
adenine transport | adenine [cytoplasm] -> adenine [mitochondrion] | several | - | - | -
adenine transport (reversible) | adenine [mitochondrion] -> adenine [cytoplasm] | several | - | - | -
adenosine transport | adenosine [extracellular] + H+ [extracellular] -> adenosine [cytoplasm] + H+ [cytoplasm] | several | - | FUN26 | -
ADP/ATP transporter | ADP [cytoplasm] + ATP [mitochondrion] -> ADP [mitochondrion] + ATP [cytoplasm] | several | - | PET9 or AAC3 or AAC1 | -
ADP/ATP transporter | ADP [peroxisome] + ATP [cytoplasm] + H+ [peroxisome] -> ADP [cytoplasm] + ATP [peroxisome] + H+ [cytoplasm] | several | - | ANT1 | -
allantoate uniport | allantoate [extracellular] -> allantoate [cytoplasm] | several | - | DAL5 | -
allantoin uniport | allantoin [extracellular] -> allantoin [cytoplasm] | several | - | DAL4 | -
ammonia transport | ammonium [extracellular] -> ammonium [cytoplasm] | several | - | ATO3 or MEP1 or MEP2 or MEP3 | -
AMP/ATP transporter | AMP [peroxisome] + ATP [cytoplasm] + H+ [peroxisome] -> AMP [cytoplasm] + ATP [peroxisome] + H+ [cytoplasm] | several | - | ANT1 | -
biotin uptake | biotin [extracellular] + H+ [extracellular] -> biotin [cytoplasm] + H+ [cytoplasm] | several | - | VHT1 | -
coenzyme A transport | coenzyme A [cytoplasm] -> coenzyme A [mitochondrion] | several | - | LEU5 | -
cytidine transport | cytidine [extracellular] + H+ [extracellular] -> cytidine [cytoplasm] + H+ [cytoplasm] | several | - | FUN26 | -
cytosine transport | cytosine [extracellular] + H+ [extracellular] -> cytosine [cytoplasm] + H+ [cytoplasm] | several | - | NCAS0E03260 or FCY21 or FCY22 or TPN1 | -
fadH2 transport | FADH2 [mitochondrion] -> FADH2 [cytoplasm] | several | - | FLX1 | -
glycogen vacuolar 'transport' via autophagy | glycogen [cytoplasm] -> glycogen [vacuole] | several | - | - | -
GTP/GDP translocase | GDP [mitochondrion] + GTP [cytoplasm] + H+ [cytoplasm] -> GDP [cytoplasm] + GTP [mitochondrion] + H+ [mitochondrion] | several | - | GGC1 | -
inositol transport | H+ [extracellular] + myo-inositol [extracellular] -> H+ [cytoplasm] + myo-inositol [cytoplasm] | several | - | ITR1 or ITR2 | -
myo-inositol transport, cytoplasm-ER membrane | myo-inositol [cytoplasm] -> myo-inositol [endoplasmic reticulum membrane] | several | - | - | -
myo-inositol transport, cytoplasm-ER membrane (reversible) | myo-inositol [endoplasmic reticulum membrane] -> myo-inositol [cytoplasm] | several | - | - | -
iron (II) transport | iron(2+) [extracellular] -> iron(2+) [cytoplasm] | several | - | FET4 or FET3 | -
L-cystine transport | H+ [vacuole] + L-cystine [vacuole] -> H+ [cytoplasm] + L-cystine [cytoplasm] | several | - | ERS1 | -
N,N'-diformyldityrosine transport | N,N'-diformyldityrosine [cytoplasm] -> N,N'-diformyldityrosine [extracellular] | several | - | DTR1 | -
NAD transport | NAD [cytoplasm] -> NAD [mitochondrion] | several | - | YEA6 or YIA6 | -
NAD transport | dAMP [mitochondrion] + NAD [cytoplasm] -> dAMP [cytoplasm] + NAD [mitochondrion] | several | - | YIA6 | -
5'-nucleotidase (dAMP) | dAMP + H2O -> 2'-deoxyadenosine + phosphate | cytoplasm | - | - | -
DNA pseudoreaction | 0.0036 dAMP + 0.0024 dCMP + 0.0024 dGMP + 0.0036 dTMP -> DNA | cytoplasm | - | - | -
deoxyadenylate kinase (No1) | ATP + dAMP + 1.1111e-05 prot_G0V922 -> ADP + dADP | cytoplasm | - | FAP7 | -
dADP transport | dADP [cytoplasm] -> dADP [nucleus] | several | - | - | -
dADP transport (reversible) | dADP [nucleus] -> dADP [cytoplasm] | several | - | - | -
dADP deamination | dADP + H+ + H2O -> ammonium + dIDP | cytoplasm | - | - | -
deoxyadenylate kinase (reversible) (No1) | ADP + dADP + 3.5476e-07 prot_G0V922 -> ATP + dAMP | cytoplasm | - | FAP7 | -
NAD transport | AMP [mitochondrion] + NAD [cytoplasm] -> AMP [cytoplasm] + NAD [mitochondrion] | several | - | YIA6 | -
NAD transport | dGMP [mitochondrion] + NAD [cytoplasm] -> dGMP [cytoplasm] + NAD [mitochondrion] | several | - | YIA6 | -
5'-nucleotidase (dGMP) | dGMP + H2O -> 2'-deoxyguanosine + phosphate | cytoplasm | - | - | -
ornithine transport | H+ [cytoplasm] + ornithine [mitochondrion] -> H+ [mitochondrion] + ornithine [cytoplasm] | several | - | ORT1 | -
orntithine transport (reversible) | H+ [cytoplasm] + ornithine [cytoplasm] -> H+ [extracellular] + ornithine [extracellular] | several | - | CAN1 or GAP1 | -
orntithine transport | H+ [extracellular] + ornithine [extracellular] -> H+ [cytoplasm] + ornithine [cytoplasm] | several | - | CAN1 or GAP1 | -
phosphate transport | H+ [extracellular] + phosphate [extracellular] -> H+ [cytoplasm] + phosphate [cytoplasm] | several | - | PHO87 or PHO90 or NCAS0C00270 or PHO91 | -
phosphate transport | H+ [cytoplasm] + phosphate [cytoplasm] -> H+ [mitochondrion] + phosphate [mitochondrion] | several | - | PIC2 or MIR1 | -
S-adenosyl-L-methionine transport | H+ [extracellular] + S-adenosyl-L-methionine [extracellular] -> H+ [cytoplasm] + S-adenosyl-L-methionine [cytoplasm] | several | - | SAM3 | -
S-methylmethionine permease | H+ [extracellular] + S-methyl-L-methionine [extracellular] -> H+ [cytoplasm] + S-methyl-L-methionine [cytoplasm] | several | - | MMP1 | -
sodium proton antiporter | H+ [extracellular] + sodium [cytoplasm] -> H+ [cytoplasm] + sodium [extracellular] | several | - | NHX1 or NHA1 | -
sulfate uniport | sulphate [extracellular] -> sulphate [cytoplasm] | several | - | SUL1 or SUL2 | -
thiamine transport | H+ [extracellular] + thiamine [extracellular] -> H+ [cytoplasm] + thiamine [cytoplasm] | several | - | THI7 or NRT1 or THI72 | -
thiaminase | H2O + thiamine -> 4-amino-5-hydroxymethyl-2-methylpyrimidine + 5-(2-hydroxyethyl)-4-methylthiazole + H+ | cytoplasm | - | - | -
UDPgalactose transport | UDP-D-galactose [cytoplasm] -> UDP-D-galactose [Golgi] | several | - | HUT1 | -